Siroheme biosynthesis in Paractinoplanes abujensis

Class: Porphyrin-containing compound metabolism. Proteins placed by automatic annotation (unreviewed entries).

Sub-pathway: sirohydrochlorin from precorrin-2
Step 1 of 1: precorrin-2 dehydrogenase (EC 1.3.1.76). Genes: BKA14_004975 (A0A7W7CUA8)
  precorrin-2 + NAD(+) = sirohydrochlorin + NADH + 2 H(+) [RHEA:15613]
